Transport, extracellular in Olsenella scatoligenes SK9K4
Subsystem of EMBL GEMs Olsenella scatoligenes SK9K4, a genome-scale metabolic model of Olsenella scatoligenes SK9K4. It holds 29 reactions and 13 genes.
The model file names no subsystems; reactions are grouped by the subsystem or pathway that their identifiers have in BiGG, VMH, KEGG or MetaCyc, so a group may be only a fragment of its pathway.

1. 4 aminobutyrate reversible transport in via proton symport (ABUTt2r)
   4-Aminobutanoate [extracellular space] + H+ [extracellular space] <-> 4-Aminobutanoate [cytosol] + H+ [cytosol]

2. Acetaldehyde reversible transport (ACALDt)
   Acetaldehyde [extracellular space] <-> Acetaldehyde [cytosol]
   Genes: none (spontaneous)

3. N-acetyl-D-mannosamine transport via PTS (ACMANApts)
   Phosphoenolpyruvate [cytosol] + N-Acetyl-D-mannosamine [extracellular space] -> N-Acetyl-D-mannosamine 6-phosphate [cytosol] + Pyruvate [cytosol]

4. D arabinose reversible transport (ARAB_Dt)
   D Arabinose [extracellular space] <-> D Arabinose [cytosol]

5. L arganine reversible transport via proton symport (ARGt2r)
   L-Arginine [extracellular space] + H+ [extracellular space] -> L-Arginine [cytosol] + H+ [cytosol]
   Genes: WP_082667168.1

6. Butyrate transport via proton symport, reversible (BUTt2r)
   Butyrate (n-C4:0) [extracellular space] + H+ [extracellular space] <-> Butyrate (n-C4:0) [cytosol] + H+ [cytosol]

7. Benzoate transport (diffusion) (BZt)
   Benzoate [extracellular space] <-> Benzoate [cytosol]
   Genes: none (spontaneous)

8. CAATPS
   ATP [cytosol] + 2 Calcium [cytosol] + H2O [cytosol] -> ADP [cytosol] + Phosphate [cytosol] + 2 Calcium [extracellular space] + H+ [extracellular space]
   Genes: WP_059054515.1

9. Choline transport via proton symport (CHLt2)
   Choline [extracellular space] + H+ [extracellular space] <-> Choline [cytosol] + H+ [cytosol]

10. CO2 transporter via diffusion (CO2t)
   CO2 [extracellular space] <-> CO2 [cytosol]
   Genes: none (spontaneous)

11. Deoxyribose transport via ABC system (DRIBabc)
   ATP [cytosol] + H2O [cytosol] + Deoxyribose [extracellular space] -> ADP [cytosol] + H+ [cytosol] + Phosphate [cytosol] + Deoxyribose [cytosol]

12. Formate transport via diffusion (FORt)
   Formate [extracellular space] <-> Formate [cytosol]
   Genes: WP_082667272.1

13. Glyceraldehyde facilitated diffusion (GLYALDt)
   D-Glyceraldehyde [extracellular space] <-> D-Glyceraldehyde [cytosol]
   Genes: WP_059055033.1

14. Glycolate transport via proton symport, reversible (GLYCLTt2r)
   Glycolate [extracellular space] + H+ [extracellular space] <-> Glycolate [cytosol] + H+ [cytosol]

15. Glycerol transport via channel (GLYCt)
   Glycerol [cytosol] <-> Glycerol [extracellular space]
   Genes: WP_059055033.1

16. Guanine reversible transport via proton symport (GUAt2r)
   Guanine [extracellular space] + H+ [extracellular space] -> Guanine [cytosol] + H+ [cytosol]
   Genes: WP_059053074.1

17. H2O transport via diffusion (H2Ot)
   H2O [extracellular space] <-> H2O [cytosol]
   Genes: none (spontaneous)

18. H2St
   Hydrogen sulfide [extracellular space] <-> Hydrogen sulfide [cytosol]
   Genes: none (spontaneous)

19. Hypoxanthine reversible transport via proton symport (HXANt2r)
   H+ [extracellular space] + Hypoxanthine [extracellular space] -> H+ [cytosol] + Hypoxanthine [cytosol]
   Genes: WP_059053074.1

20. Potassium reversible transport  via proton symport (Kt2r)
   H+ [extracellular space] + Potassium [extracellular space] -> H+ [cytosol] + Potassium [cytosol]
   Genes: WP_059053450.1

21. Lactose transport via proton symport (LCTSt)
   H+ [extracellular space] + Lactose [extracellular space] <-> H+ [cytosol] + Lactose [cytosol]

22. Sodium proton antiporter  HNA is 11 (NAt3_1)
   Sodium [cytosol] + H+ [extracellular space] -> H+ [cytosol] + Sodium [extracellular space]
   Genes: WP_059053169.1 or WP_059053293.1 or WP_059053477.1 or WP_059054777.1

23. Ammonia reversible transport (NH4t)
   Ammonium [extracellular space] <-> Ammonium [cytosol]
   Genes: WP_059055693.1 (can also be spontaneous)

24. O2 transport  diffusion (O2t)
   O2 [extracellular space] <-> O2 [cytosol]
   Genes: none (spontaneous)

25. Phosphate reversible transport via symport (PIt2r)
   H+ [extracellular space] + Phosphate [extracellular space] <-> H+ [cytosol] + Phosphate [cytosol]
   Genes: WP_059055262.1

26. SO4t4 2 (SO4t4_2)
   2 Sodium [extracellular space] + Sulfate [extracellular space] -> 2 Sodium [cytosol] + Sulfate [cytosol]

27. Spermidine transport out via proton antiport (SPMDt3)
   Spermidine [cytosol] + H+ [extracellular space] -> H+ [cytosol] + Spermidine [extracellular space]
   Genes: WP_082667381.1

28. Thiamine transport in via proton symport (THMt2)
   H+ [extracellular space] + Thiamin [extracellular space] -> H+ [cytosol] + Thiamin [cytosol]

29. Urea transport via facilitate diffusion (UREAt)
   Urea [extracellular space] <-> Urea [cytosol]
   Genes: WP_059055033.1